Organism: Xenopus tropicalis

Inferred computationally, by protein orthology, from the curated human pathway; names of forms and residue numbers follow that pathway's proteins.

Steps in order, forming a cycle whose starting point here is arbitrary:

Step 1: OGDH dimer decarboxylates 2-OG
Reaction: H+ + 2OG + Lipo-K110-DLST → CO2 + SuccinyllipoH2-K110-DLST
Location: mitochondrial matrix
Catalysed by: OGDH complex, oxoglutarate dehydrogenase (succinyl-transferring) activity (active unit: OGDH dimer) (EC 1.2.4.2)
Activators (+): NADH | ATP
Negative regulators: ADP | Ca2+
Where:
  2OG = 2-oxoglutarate(2-)
  Lipo-K110-DLST: with N6-lipoyl-L-lysine at 110
  SuccinyllipoH2-K110-DLST: with N6-lipoyl-L-lysine at 110
  OGDH complex = complex of 6 DLD dimer:2xFAD, 12 lipo-DLST trimer, 8 OGDH dimer, 6 kgd4
  DLD dimer:2xFAD = complex of 2 DLD, 2 FAD
  lipo-DLST trimer = complex of 3 Lipo-K110-DLST
  OGDH dimer = complex of 2 alpha-ketoglutarate dehydrogenase E1 holoenzyme
  alpha-ketoglutarate dehydrogenase E1 holoenzyme = complex of Ca2+, Mg2+, TDP, OGDH
  TDP = thiamine(1+) diphosphate(3-)
PMID: 35272141, 24495017, 28435050, 25210035
Follows, from another pathway: IDH2 dimer decarboxylates isocitrate; NNT dimer transfers proton from NADPH to NAD+; MDH2 dimer dehydrogenates MAL
Leads to: step 2
Leads on, in another pathway, to: SUCLG1/G2 cleaves succinyl-CoA; NADH enters the respiratory chain at Complex I; H2O + CO2 -> H+ + HCO3-; Carbonic anhydrase hydrates carbon dioxide (mitochondria); Carbonic anhydrase hydrates carbon dioxide (plasma membrane); AQP1 tetramer transports CO2 from extracellular region to cytosol; Carbonic anhydrase hydrates carbon dioxide (cytosol); SUCLG1/A2 cleaves succinyl-CoA; RHAG transports CO2 from extracellular region to cytosol

Step 2: DLST transfers succinyl to CoA
Reaction: CoA + SuccinyllipoH2-K110-DLST → SUCC-CoA + LipoH2-K110-DLST
Location: mitochondrial matrix
Catalysed by: OGDH complex, dihydrolipoyllysine-residue succinyltransferase activity (active unit: lipo-DLST trimer) (EC 2.3.1.61)
Where:
  CoA = coenzyme A(4-)
  SUCC-CoA = succinyl-CoA(5-)
  LipoH2-K110-DLST: with N6-lipoyl-L-lysine at 110
PMID: 33684457, 30929736, 8076640
Follows, from another pathway: CS acetylates OA to citrate
Leads to: step 3

Step 3: DLD dimer dehydrogenates dihydrolipoyl
Reaction: NAD + LipoH2-K110-DLST → H+ + NADH + Lipo-K110-DLST
Location: mitochondrial matrix
Catalysed by: OGDH complex, dihydrolipoyl dehydrogenase (NADH) activity (active unit: DLD dimer:2xFAD) (EC 1.8.1.4)
PMID: 28579060, 26456061, 15946682, 37701333
Leads to: step 1

Participating genes (4): dld, dlst, kgd4, ogdh

These steps make up the pathway: Succinyl-CoA Biosynthesis
Reactome R-XTR-9853506; GO: succinyl-CoA biosynthetic process (GO:1901290)

Parent pathway: Citric acid cycle (TCA cycle)

PMID: 2188967, 37217784, 11752427, 33684457, 36854377, 9727038